MapMan bin: Multi-process regulation > circadian clock system > morning element regulation > repression factor (CHE)
Species: Malus domestica
Database: MapMan bin assignment (PLAZA 5.0)
Identifier: 27.1.5.3
Parent bin: Multi-process regulation > circadian clock system > morning element regulation

Genes assigned to this bin (2):
- MD13G1238400
- MD16G1243300
